MapMan bin: Cell cycle organisation > mitosis and meiosis > meiotic recombination > meiotic double strand break processing
Species: Brassica rapa
Database: MapMan bin assignment (PLAZA 5.0)
Identifier: 13.3.5.3
Parent bin: Cell cycle organisation > mitosis and meiosis > meiotic recombination
Child terms with annotated genes: Cell cycle organisation > mitosis and meiosis > meiotic recombination > meiotic double strand break processing > MRE11-RAD50-NBS1 (MRN) complex (3); Cell cycle organisation > mitosis and meiosis > meiotic recombination > meiotic double strand break processing > regulatory protein for RAD50 nuclear import (PHS1) (1); Cell cycle organisation > mitosis and meiosis > meiotic recombination > meiotic double strand break processing > ssDNA endonuclease (COM1/SAE2) (1)

Cell cycle organisation > mitosis and meiosis > meiotic recombination > meiotic double strand break processing > MRE11-RAD50-NBS1 (MRN) complex (3):
- BraA06t23296Z
- BraA03t11060Z
- BraA10t43250Z

Cell cycle organisation > mitosis and meiosis > meiotic recombination > meiotic double strand break processing > regulatory protein for RAD50 nuclear import (PHS1) (1):
BraA09t41832Z

Cell cycle organisation > mitosis and meiosis > meiotic recombination > meiotic double strand break processing > ssDNA endonuclease (COM1/SAE2) (1):
BraA04t16420Z
